Organism: Abyssicoccus albus. Proteins placed by automatic annotation (unreviewed entries).

Sub-pathway: phosphatidylglycerol from CDP-diacylglycerol
Step 1 of 2: CDP-diacylglycerol--glycerol-3-phosphate 1-phosphatidyltransferase (EC 2.7.8.5). Genes: EDD62_0524 (A0A3N5C6D3)
  a CDP-1,2-diacyl-sn-glycerol + sn-glycerol 3-phosphate = a 1,2-diacyl-sn-glycero-3-phospho-(1'-sn-glycero-3'-phosphate) + CMP + H(+) [RHEA:12593]

Pathway: phosphatidylglycerol biosynthesis (phospholipid metabolism) in Abyssicoccus albus.
